EMBL GEMs Bacillus hemicellulosilyticus JCM 9152: Tyrosine, Tryptophan, and Phenylalanine Metabolism
Organism: Bacillus hemicellulosilyticus JCM 9152
18 reactions and 25 genes.
The model file names no subsystems; reactions are grouped by the subsystem or pathway that their identifiers have in BiGG, VMH, KEGG or MetaCyc, so a group may be only a fragment of its pathway.

1. 3-deoxy-D-arabino-heptulosonate 7-phosphate synthetase (DDPA), EC 2.5.1.54
   D-Erythrose 4-phosphate + H2O + Phosphoenolpyruvate → 2-Dehydro-3-deoxy-D-arabino-heptonate 7-phosphate + Phosphate  (cytosol)
   Genes: WP_035346696.1

2. 3-dehydroquinate synthase (DHQS), EC 4.2.3.4
   2-Dehydro-3-deoxy-D-arabino-heptonate 7-phosphate → 3-Dehydroquinate + Phosphate  (cytosol)
   Genes: WP_035340163.1

3. 3-dehydroquinate dehydratase, irreversible (DHQTi), EC 4.2.1.10
   3-Dehydroquinate → 3-Dehydroshikimate + H2O  (cytosol)
   Genes: WP_035346007.1

4. Shikimate dehydrogenase (SHK3Dr), EC 1.1.1.282
   3-Dehydroshikimate + H+ + NADPH ⇌ NADP+ + Shikimate  (cytosol)
   Genes: WP_035345642.1

5. Shikimate kinase (SHKK), EC 2.7.1.71
   ATP + Shikimate → ADP + H+ + Shikimate 5-phosphate  (cytosol)
   Genes: WP_035345977.1

6. 3-phosphoshikimate 1-carboxyvinyltransferase (PSCVT), EC 2.5.1.19
   Phosphoenolpyruvate + Shikimate 5-phosphate ⇌ 5-O-(1-Carboxyvinyl)-3-phosphoshikimate + Phosphate  (cytosol)
   Genes: WP_035340179.1

7. Chorismate synthase (CHORS), EC 4.2.3.5
   5-O-(1-Carboxyvinyl)-3-phosphoshikimate → Chorismate + Phosphate  (cytosol)
   Genes: WP_035340161.1

8. Anthranilate synthase (ANS), EC 4.1.3.27
   Chorismate + L-Glutamine → Anthranilate + L-Glutamate + H+ + Pyruvate  (cytosol)
   Genes: WP_052015661.1 or (WP_035340344.1 and WP_035345830.1)

9. Anthranilate phosphoribosyltransferase (ANPRT), EC 2.4.2.18
   Anthranilate + 5-Phospho-alpha-D-ribose 1-diphosphate → Diphosphate + N-(5-Phospho-D-ribosyl)anthranilate  (cytosol)
   Genes: WP_035340167.1 or WP_052015661.1

10. Phosphoribosylanthranilate isomerase (irreversible) (PRAIi), EC 5.3.1.24
   N-(5-Phospho-D-ribosyl)anthranilate → 1-(2-Carboxyphenylamino)-1-deoxy-D-ribulose 5-phosphate  (cytosol)
   Genes: WP_035340171.1

11. Indole-3-glycerol-phosphate synthase (IGPS), EC 4.1.1.48
   1-(2-Carboxyphenylamino)-1-deoxy-D-ribulose 5-phosphate + H+ → C'-(3-Indolyl)-glycerol 3-phosphate + CO2 + H2O  (cytosol)
   Genes: WP_035340169.1

12. Tryptophan synthase (indoleglycerol phosphate) (TRPS1), EC 4.2.1.20
   C'-(3-Indolyl)-glycerol 3-phosphate + L-Serine → Glyceraldehyde 3-phosphate + H2O + L-Tryptophan  (cytosol)
   Genes: WP_035340173.1 and WP_081727859.1

13. Phenylalanine transaminase (PHETA1), EC 2.6.1.9
   2-Oxoglutarate + L-Phenylalanine ⇌ L-Glutamate + Phenylpyruvate  (cytosol)
   Genes: WP_035339744.1 or WP_035340175.1 or WP_035341908.1 or WP_035342313.1 or WP_035343363.1 or WP_035345472.1

14. Tyrosine transaminase (TYRTA), EC 2.6.1.1, 2.6.1.5, 2.6.1.57
   2-Oxoglutarate + L-Tyrosine ⇌ 3-(4-Hydroxyphenyl)pyruvate + L-Glutamate  (cytosol)
   Genes: WP_035339744.1 or WP_035340175.1 or WP_035343363.1 or WP_035345472.1

15. Chorismate mutase (CHORM), EC 5.4.99.5
   Chorismate → Prephenate  (cytosol)
   Genes: WP_035340165.1 or WP_035343219.1 or WP_035346696.1

16. Prephenate dehydrogenase (PPND), EC 1.3.1.12
   NAD+ + Prephenate → 3-(4-Hydroxyphenyl)pyruvate + CO2 + NADH  (cytosol)
   Genes: WP_035340177.1

17. Prephenate dehydratase (PPNDH), EC 4.2.1.91
   H+ + Prephenate → CO2 + H2O + Phenylpyruvate  (cytosol)
   Genes: WP_035343017.1

18. Tryptophan synthase (indole) (TRPS2), EC 4.2.1.20
   Indole + L-Serine → H2O + L-Tryptophan  (cytosol)
   Genes: WP_035340173.1

Genes: WP_035340167.1, WP_052015661.1, WP_035340344.1, WP_035345830.1, WP_035340165.1, WP_035343219.1, WP_035346696.1, WP_035340161.1, WP_035340163.1, WP_035346007.1, WP_035340169.1, WP_035339744.1, WP_035340175.1, WP_035341908.1, WP_035342313.1, WP_035343363.1, WP_035345472.1, WP_035340177.1, WP_035343017.1, WP_035340171.1, WP_035340179.1, WP_035345642.1, WP_035345977.1, WP_035340173.1, WP_081727859.1